D-Amino acid metabolism - Borrelia tanukii
KEGG pathway batn00470
Organism: Borrelia tanukii (Prokaryotes > Bacteria > Spirochaetota > Borreliella)
Projected from a reference pathway through KEGG orthologs, so not all of it need apply to this organism.
Only part of this genome's gene assignments is listed here.
Class: Metabolism > Metabolism of other amino acids

[Reactions]
L-Alanine <=> D-Alanine (R00401, EC 5.1.1.1). Catalysed by alanine racemase: alr (QIA26_01290).
D-Glutamate => UDP-N-acetylmuramoyl-L-alanyl-D-glutamate. ATP + UDP-N-acetylmuramoyl-L-alanine + D-Glutamate <=> ADP + Orthophosphate + UDP-N-acetylmuramoyl-L-alanyl-D-glutamate (R02783, EC 6.3.2.9). Catalysed by UDP-N-acetylmuramoylalanine--D-glutamate ligase: murD (QIA26_03430).
L-Glutamate <=> D-Glutamate (R00260, EC 5.1.1.3). Catalysed by glutamate racemase: murI (QIA26_01005).
